A KEGG organism pathway
Organism: Enterococcus casseliflavus (Prokaryotes > Bacteria > Bacilli > Enterococcus)
The steps and any description are KEGG's general ones. This genome's genes are matched to them by orthology.

## Reactions
Dihydropteroate => Dihydrofolate. ATP + Dihydropteroate + L-Glutamate <=> ADP + Orthophosphate + Dihydrofolate (R02237, EC 6.3.2.12, 6.3.2.17). Catalysed by dihydrofolate synthase / folylpolyglutamate synthase: ECBG_00024.
Dihydrofolate <=> Tetrahydrofolate. Tetrahydrofolate + NAD+ <=> Dihydrofolate + NADH + H+ (R00936, EC 1.5.1.3). Catalysed by dihydrofolate reductase: ECBG_01937.
Dihydrofolate <=> Tetrahydrofolate. Tetrahydrofolate + NADP+ <=> Dihydrofolate + NADPH + H+ (R00939, EC 1.5.1.3). Catalysed by dihydrofolate reductase: ECBG_01937.
GTP => 2,5-Diamino-6-(5-phospho-D-ribosylamino)pyrimidin-4(3H)-one. GTP + 4 H2O <=> Formate + 2,5-Diamino-6-(5-phospho-D-ribosylamino)pyrimidin-4(3H)-one + 2 Orthophosphate (R00425, EC 3.5.4.25). Catalysed by 3,4-dihydroxy 2-butanone 4-phosphate synthase / GTP cyclohydrolase II: ECBG_03107.
Dihydrofolate <=> Folate. Dihydrofolate + NAD+ <=> Folate + NADH + H+ (R02235, EC 1.5.1.3). Catalysed by dihydrofolate reductase: ECBG_01937.
Folate => Tetrahydrofolate. Tetrahydrofolate + 2 NAD+ <=> Folate + 2 NADH + 2 H+ (R00937, EC 1.5.1.3). Catalysed by dihydrofolate reductase: ECBG_01937.
Tetrahydrofolate <=> THF-L-glutamate. ATP + Tetrahydrofolate + L-Glutamate <=> ADP + Orthophosphate + THF-L-glutamate (R00942, EC 6.3.2.17). Catalysed by dihydrofolate synthase / folylpolyglutamate synthase: ECBG_00024.
Folate => Tetrahydrofolate. Tetrahydrofolate + 2 NADP+ <=> Folate + 2 NADPH + 2 H+ (R00940, EC 1.5.1.3). Catalysed by dihydrofolate reductase: ECBG_01937.
Dihydrofolate <=> Folate. Dihydrofolate + NADP+ <=> Folate + NADPH + H+ (R02236, EC 1.5.1.3). Catalysed by dihydrofolate reductase: ECBG_01937.
7,8-Dihydrobiopterin => Tetrahydrobiopterin. Tetrahydrobiopterin + NADP+ <=> 7,8-Dihydrobiopterin + NADPH + H+ (R11765, EC 1.5.1.3). Catalysed by dihydrofolate reductase: ECBG_01937.
THF-polyglutamate <=> THF-polyglutamate. ATP + THF-polyglutamate(n) + L-Glutamate <=> ADP + Orthophosphate + THF-polyglutamate(n+1) (R04241, EC 6.3.2.17). Catalysed by dihydrofolate synthase / folylpolyglutamate synthase: ECBG_00024.

The pathway described above: Folate biosynthesis - Enterococcus casseliflavus
KEGG pathway ecas00790
Class: Metabolism > Metabolism of cofactors and vitamins
